L-valine biosynthesis in Corynebacterium testudinoris

Class: Amino-acid biosynthesis. Proteins placed by automatic annotation (unreviewed entries).

Sub-pathway: L-valine from pyruvate
Step 1 of 4: acetolactate synthase (EC 2.2.1.6). Genes: ilvB (CTEST_05625, A0A0G3H589), ilvH (CTEST_05630, A0A0G3HBL4)
  2 pyruvate + H(+) = (2S)-2-acetolactate + CO2 [RHEA:25249]
Step 2 of 4: ketol-acid reductoisomerase (NADP(+)) (EC 1.1.1.86); ketol-acid reductoisomerase [NAD(P)(+)] (EC 1.1.1.383). Genes: ilvC (CTEST_05635, A0A0G3H9J4)
  (2R)-2,3-dihydroxy-3-methylbutanoate + NADP(+) = (2S)-2-acetolactate + NADPH + H(+) [RHEA:22068]
  (2R,3R)-2,3-dihydroxy-3-methylpentanoate + NADP(+) = (S)-2-ethyl-2-hydroxy-3-oxobutanoate + NADPH + H(+) [RHEA:13493]
Step 3 of 4: dihydroxy-acid dehydratase (EC 4.2.1.9). Genes: ilvD (CTEST_05610, A0A0G3H9J1)
  (2R)-2,3-dihydroxy-3-methylbutanoate = 3-methyl-2-oxobutanoate + H2O [RHEA:24809]
  (2R,3R)-2,3-dihydroxy-3-methylpentanoate = (S)-3-methyl-2-oxopentanoate + H2O [RHEA:27694]
Step 4 of 4: branched-chain-amino-acid transaminase (EC 2.6.1.42). Genes: ilvE (CTEST_09120, A0A0G3HBF0)
  L-isoleucine + 2-oxoglutarate = (S)-3-methyl-2-oxopentanoate + L-glutamate [RHEA:24801]
  L-leucine + 2-oxoglutarate = 4-methyl-2-oxopentanoate + L-glutamate [RHEA:18321]
  L-valine + 2-oxoglutarate = 3-methyl-2-oxobutanoate + L-glutamate [RHEA:24813]
